KBase model GCF_000012345.1: D-Glutamine and D-glutamate metabolism
Organism: Candidatus Pelagibacter ubique HTCC1062
3 reactions and 2 genes.
The model file names no subsystems; reactions are grouped by the subsystem or pathway that their identifiers have in BiGG, VMH, KEGG or MetaCyc, so a group may be only a fragment of its pathway.

reaction | equation | compartment | EC | gene rule | PMID
rxn02286_c0: UDP-N-acetylmuramate:L-alanine ligase (ADP-forming) | ATP + L-Alanine + UDP-MurNAc -> ADP + Phosphate + H+ + UDP-N-acetylmuramoyl-L-alanine | cytosol | 6.3.2.8 | murC [SAR11_RS00120] | -
rxn02008_c0: UDP-N-acetylmuramoyl-L-alanine:D-glutamate ligase(ADP-forming) | ATP + D-Glutamate + UDP-N-acetylmuramoyl-L-alanine -> ADP + Phosphate + H+ + UDP-N-acetylmuramoyl-L-alanyl-D-glutamate | cytosol | 6.3.2.9 | murD [SAR11_RS00135] | -
rxn00193_c0: glutamate racemase | L-Glutamate -> D-Glutamate | cytosol | 5.1.1.3 | - | -

Genes: murC, murD